Fatty acid activation in Litoreibacter janthinus DSM 26921
Subsystem of EMBL GEMs Litoreibacter janthinus DSM 26921, a genome-scale metabolic model of Litoreibacter janthinus DSM 26921. It holds 3 reactions and 4 genes.
The model file names no subsystems; reactions are grouped by the subsystem or pathway that their identifiers have in BiGG, VMH, KEGG or MetaCyc, so a group may be only a fragment of its pathway.

reaction | equation | compartment | EC | gene rule | PMID
Fatty acid  CoA ligase  hexadecanoate | ATP + CoA + Hexadecanoate (n-C16:0) => AMP + Palmitoyl-CoA (n-C16:0CoA) + Diphosphate | cytosol | 6.2.1.3 | WP_090215001.1 or WP_090215902.1 or WP_090217980.1 or WP_090219840.1 | -
Fatty acid  CoA ligase  hexadecenoate | ATP + CoA + Hexadecenoate (n-C16:1) => AMP + Hexadecenoyl-CoA (n-C16:1CoA) + Diphosphate | cytosol | - | WP_090215001.1 or WP_090215902.1 or WP_090217980.1 | -
Fatty acid  CoA ligase  octadecenoate | ATP + CoA + Octadecenoate (n-C18:1) => AMP + Octadecenoyl-CoA (n-C18:1CoA) + Diphosphate | cytosol | - | WP_090215001.1 or WP_090215902.1 or WP_090217980.1 | -